MapMan bin: Lipid metabolism > lipid A biosynthesis > 3-deoxy-D-manno-octulosonic acid (Kdo) transferase (KdtA)
Species: Chlamydomonas reinhardtii
Database: MapMan bin assignment (PLAZA 5.0)
Identifier: 5.6.6
Parent bin: Lipid metabolism > lipid A biosynthesis

Genes assigned to this bin (1):
- CHLRE_13g583100v5 (uncharacterized protein)
